Glycerophospholipid metabolism - Pseudothermotoga thermarum
KEGG pathway tta00564
Organism: Pseudothermotoga thermarum (Prokaryotes > Bacteria > Thermotogota > Pseudothermotoga)
The steps and any description are KEGG's general ones. This genome's genes are matched to them by orthology.
Only part of this genome's gene assignments is listed here.
Class: Metabolism > Lipid metabolism

## Reactions
Glycerone phosphate => sn-Glycerol 1-phosphate. sn-Glycerol 1-phosphate + NAD+ <=> Glycerone phosphate + NADH + H+ (R05679, EC 1.1.1.261). Catalysed by glycerol-1-phosphate dehydrogenase [NAD(P)+]: Theth_0130.
Glycerone phosphate => sn-Glycerol 1-phosphate. sn-Glycerol 1-phosphate + NADP+ <=> Glycerone phosphate + NADPH + H+ (R05680, EC 1.1.1.261). Catalysed by glycerol-1-phosphate dehydrogenase [NAD(P)+]: Theth_0130.
